Pathway: Folate transport and metabolism - Streptomyces inhibens
KEGG pathway sine04981
Organism: Streptomyces inhibens (Prokaryotes > Bacteria > Actinomycetota > Streptomyces)
Genes are placed on KEGG's reference pathway by orthology. The organism may not use every step.
Class: Organismal Systems > Digestive system

## Genes
- KI385_19345: 5-formyltetrahydrofolate cyclo-ligase [K01934; EC 6.3.3.2]
- KI385_05990: serine hydroxymethyltransferase [K00600; EC 2.1.2.1]
- KI385_28105: serine hydroxymethyltransferase [K00600; EC 2.1.2.1]
- KI385_30455: serine hydroxymethyltransferase [K00600; EC 2.1.2.1]
- KI385_31005: serine hydroxymethyltransferase [K00600; EC 2.1.2.1]
- KI385_14445: thymidylate synthase [K00560; EC 2.1.1.45]
- mmuM (KI385_37630): homocysteine S-methyltransferase [K00547; EC 2.1.1.10]
- metH (KI385_10400): methionine synthase [K00548; EC 2.1.1.13]
